Glycine biosynthesis in Cellulomonas uda

Class: Amino-acid biosynthesis. Proteins placed by automatic annotation (unreviewed entries).

Sub-pathway: glycine from L-serine
Step 1 of 1: glycine hydroxymethyltransferase (EC 2.1.2.1). Genes: glyA (CUD01_29390, A0A4Y3KHD2)
  (6R)-5,10-methylene-5,6,7,8-tetrahydrofolate + glycine + H2O = (6S)-5,6,7,8-tetrahydrofolate + L-serine [RHEA:15481]
